A KEGG organism pathway
Organism: Sphingorhabdus sp. YGSMI21 (Prokaryotes > Bacteria > Alphaproteobacteria > Sphingorhabdus)
The steps and any description are KEGG's general ones. This genome's genes are matched to them by orthology.

Reaction sequence 1
(1) Pantothenate => D-4'-Phosphopantothenate. ATP + Pantothenate <=> ADP + D-4'-Phosphopantothenate (R03018, EC 2.7.1.33). Catalysed by type III pantothenate kinase: CHN51_16870.
(2) D-4'-Phosphopantothenate => (R)-4'-Phosphopantothenoyl-L-cysteine. CTP + D-4'-Phosphopantothenate + L-Cysteine <=> CMP + Diphosphate + (R)-4'-Phosphopantothenoyl-L-cysteine (R04231, EC 6.3.2.5). Catalysed by phosphopantothenoylcysteine decarboxylase / phosphopantothenate---cysteine ligase: CHN51_08405.
(3) (R)-4'-Phosphopantothenoyl-L-cysteine => Pantetheine 4'-phosphate. (R)-4'-Phosphopantothenoyl-L-cysteine <=> Pantetheine 4'-phosphate + CO2 (R03269, EC 4.1.1.36). Catalysed by phosphopantothenoylcysteine decarboxylase / phosphopantothenate---cysteine ligase: CHN51_08405.
(4) Pantetheine 4'-phosphate <=> Dephospho-CoA. ATP + Pantetheine 4'-phosphate <=> Diphosphate + Dephospho-CoA (R03035, EC 2.7.7.3). Catalysed by pantetheine-phosphate adenylyltransferase: CHN51_03125.
(5) Dephospho-CoA => CoA. ATP + Dephospho-CoA <=> ADP + CoA (R00130, EC 2.7.1.24). Catalysed by dephospho-CoA kinase: CHN51_05220.

Reaction sequence 2 (genes listed for only part of it)
(1) L-Valine <=> 3-Methyl-2-oxobutanoic acid. L-Valine + 2-Oxoglutarate <=> 3-Methyl-2-oxobutanoic acid + L-Glutamate (R01214, EC 2.6.1.42). Catalysed by branched-chain amino acid aminotransferase: CHN51_09235.
(2) 3-Methyl-2-oxobutanoic acid => 2-Dehydropantoate. 5,10-Methylenetetrahydrofolate + 3-Methyl-2-oxobutanoic acid + H2O <=> Tetrahydrofolate + 2-Dehydropantoate (R01226, EC 2.1.2.11). Catalysed by 3-methyl-2-oxobutanoate hydroxymethyltransferase: panB (CHN51_03225).
(3) 2-Dehydropantoate <=> (R)-Pantoate. Reaction R02472. No gene is listed for this step.
(4) New starting compound: L-Aspartate => beta-Alanine. Reaction R00489. No gene is listed for this step.
(5) (R)-Pantoate + beta-Alanine => Pantothenate. ATP + (R)-Pantoate + beta-Alanine <=> AMP + Diphosphate + Pantothenate (R02473, EC 6.3.2.1). Catalysed by pantoate--beta-alanine ligase: CHN51_05010.

Further reactions
* 3-Aminopropanal => beta-Alanine. 3-Aminopropanal + NAD+ + H2O <=> beta-Alanine + NADH + H+ (R00904, EC 1.2.1.3). Catalysed by aldehyde dehydrogenase (NAD+): CHN51_00380, CHN51_03110.
* Pantetheine 4'-phosphate <=> Dephospho-CoA. Dephospho-CoA + H2O <=> Pantetheine 4'-phosphate + AMP (R03036, EC 3.6.1.9). Catalysed by nucleoside triphosphate diphosphatase: CHN51_14990.
* CoA + Apo-[acyl-carrier protein] => Acyl-carrier protein + Adenosine 3',5'-bisphosphate. CoA + Apo-[acyl-carrier protein] <=> Adenosine 3',5'-bisphosphate + Acyl-carrier protein (R01625, EC 2.7.8.7). Catalysed by holo-[acyl-carrier protein] synthase: CHN51_09755.
* Pyruvate => (S)-2-Acetolactate. (S)-2-Acetolactate + CO2 <=> 2 Pyruvate (R00226, EC 2.2.1.6). Catalysed by acetolactate synthase I/II/III large subunit: CHN51_09845, CHN51_11585, CHN51_15775; acetolactate synthase I/III small subunit: CHN51_15780.
* (S)-2-Acetolactate => (R)-2,3-Dihydroxy-3-methylbutanoate. (R)-2,3-Dihydroxy-3-methylbutanoate + NADP+ <=> (S)-2-Acetolactate + NADPH + H+ (R04439, EC 1.1.1.86). Catalysed by ketol-acid reductoisomerase: CHN51_15785.
* (R)-2,3-Dihydroxy-3-methylbutanoate => 3-Methyl-2-oxobutanoic acid. (R)-2,3-Dihydroxy-3-methylbutanoate <=> 3-Methyl-2-oxobutanoic acid + H2O (R04441, EC 4.2.1.9). Catalysed by dihydroxy-acid dehydratase: ilvD (CHN51_15415).
* Pantetheine => Pantetheine 4'-phosphate. ATP + Pantetheine <=> ADP + Pantetheine 4'-phosphate (R02971, EC 2.7.1.33). Catalysed by type III pantothenate kinase: CHN51_16870.
* N-((R)-Pantothenoyl)-L-cysteine => (R)-4'-Phosphopantothenoyl-L-cysteine. ATP + N-((R)-Pantothenoyl)-L-cysteine <=> ADP + (R)-4'-Phosphopantothenoyl-L-cysteine (R04391, EC 2.7.1.33). Catalysed by type III pantothenate kinase: CHN51_16870.

Compounds on the reference map, across all species
CoA; Pyruvate; L-Aspartate; Adenosine 3',5'-bisphosphate; L-Cysteine; beta-Alanine; Uracil; 3-Methyl-2-oxobutanoic acid; L-Valine; Acyl-carrier protein; 5,6-Dihydrouracil; (R)-Pantoate; Spermine; Pantetheine; Pantothenate; Dephospho-CoA; 2-Dehydropantoate; (R)-4-Dehydropantoate; (R)-3,3-Dimethylmalate; Pantetheine 4'-phosphate; 3-Ureidopropionate; D-4'-Phosphopantothenate; Apo-[acyl-carrier protein]; N-((R)-Pantothenoyl)-L-cysteine; (R)-2,3-Dihydroxy-3-methylbutanoate; (R)-4'-Phosphopantothenoyl-L-cysteine; 3-Aminopropanal; Pantothenol; (S)-2-Acetolactate; (R)-4-Phosphopantoate

The pathway described above: Pantothenate and CoA biosynthesis - Sphingorhabdus sp. YGSMI21
KEGG pathway sphy00770
Class: Metabolism > Metabolism of cofactors and vitamins

Modules complete in this genome
* Valine/isoleucine biosynthesis, pyruvate => valine / 2-oxobutanoate => isoleucine (M00019)
* Coenzyme A biosynthesis, pantothenate => CoA (M00120)

Related pathways
* Glycolysis / Gluconeogenesis; Pyrimidine metabolism; Alanine, aspartate and glutamate metabolism; Cysteine and methionine metabolism; Arginine and proline metabolism; beta-Alanine metabolism; Propanoate metabolism
